Organism: Cristinia sonorae. Proteins placed by automatic annotation (unreviewed entries).

Other members. Genes: BXZ70DRAFT_1031826 (A0A8K0UMM2), BXZ70DRAFT_997762 (A0A8K0XU49)

Pathway: protein neddylation (protein modification) in Cristinia sonorae.
